# Protein export - Sporosarcina psychrophila
KEGG pathway spsy03060
Organism: Sporosarcina psychrophila (Prokaryotes > Bacteria > Bacilli > Sporosarcina)
Genes are placed on KEGG's reference pathway by orthology. The organism may not use every step.
Class: Genetic Information Processing > Folding, sorting and degradation

The protein export is the active transport of proteins from the cytoplasm to the exterior of the cell, or to the periplasmic compartment in Gram-negative bacteria. The sec dependent pathway is the general protein export system that transports newly synthesized proteins into or across the cell membrane. The translocation channel is formed from a conserved trimeric membrane protein complex, called the Sec61/SecY complex. The twin-arginine translocation (Tat) pathway is another protein transport system that transports folded proteins in bacteria, archaea, and chloroplasts. Many Tat systems comprise three functionally different membrane proteins, TatA, TatB, and TatC, but TatA and TatE seem to have overlapping functions, with TatA having by far the more important role.

## Genes
  ffs (AZE41_21895): signal recognition particle 4.5S RNA [K01983]
  AZE41_17120: preprotein translocase subunit SecA [K03070; EC 7.4.2.8]
  secA (AZE41_17470): accessory Sec system translocase SecA2 [K03070; EC 7.4.2.8]
  AZE41_01360: preprotein translocase subunit SecE [K03073]
  AZE41_04240: preprotein translocase subunit SecG [K03075]
  AZE41_01540: preprotein translocase subunit SecY [K03076]
  AZE41_05460: signal peptidase I [K03100; EC 3.4.21.89]
  AZE41_06850: hypothetical protein [K03100; EC 3.4.21.89]
  AZE41_15635: signal peptidase I [K03100; EC 3.4.21.89]
  AZE41_21685: signal peptidase I [K03100; EC 3.4.21.89]
  AZE41_15940: signal peptidase II [K03101; EC 3.4.23.36]
  AZE41_15665: signal recognition particle protein [K03106; EC 3.6.5.4]
  AZE41_15675: signal recognition particle-docking protein FtsY [K03110]
  AZE41_08820: preprotein translocase subunit YajC [K03210]
  AZE41_00110: OxaA precursor [K03217]
  AZE41_02480: OxaA precursor [K03217]
  AZE41_08840: preprotein translocase subunit SecD [K12257]
  AZE41_18305: S26 family signal peptidase [K13280; EC 3.4.21.89]
